Fatty acid biosynthesis in Loxia leucoptera

Class: Lipid metabolism. Proteins placed by automatic annotation (unreviewed entries).

Member: 3-hydroxyacyl-[acyl-carrier-protein] dehydratase (EC 4.2.1.59); 3-oxoacyl-[acyl-carrier-protein] reductase (EC 1.1.1.100); beta-ketoacyl-[acyl-carrier-protein] synthase I (EC 2.3.1.41); [acyl-carrier-protein] S-malonyltransferase (EC 2.3.1.39); enoyl-[acyl-carrier-protein] reductase (NADPH, Re-specific) (EC 1.3.1.39); enoyl-[acyl-carrier-protein] reductase (EC 1.3.1.104); oleoyl-[acyl-carrier-protein] hydrolase (EC 3.1.2.14); [acyl-carrier-protein] S-acetyltransferase (EC 2.3.1.38). Genes: Fasn (LOXLEU_R14973, A0A7K9GL75)
  a (3R)-hydroxyacyl-[ACP] = a (2E)-enoyl-[ACP] + H2O [RHEA:13097]
  (3R)-hydroxydecanoyl-[ACP] = (2E)-decenoyl-[ACP] + H2O [RHEA:41860]
  a (3R)-hydroxyacyl-[ACP] + NADP(+) = a 3-oxoacyl-[ACP] + NADPH + H(+) [RHEA:17397]
  a fatty acyl-[ACP] + malonyl-[ACP] + H(+) = a 3-oxoacyl-[ACP] + holo-[ACP] + CO2 [RHEA:22836]
  holo-[ACP] + malonyl-CoA = malonyl-[ACP] + CoA [RHEA:41792]
  dodecanoyl-[ACP] + malonyl-[ACP] + H(+) = 3-oxotetradecanoyl-[ACP] + holo-[ACP] + CO2 [RHEA:41884]
  octanoyl-[ACP] + malonyl-[ACP] + H(+) = 3-oxodecanoyl-[ACP] + holo-[ACP] + CO2 [RHEA:41852]
  hexanoyl-[ACP] + malonyl-[ACP] + H(+) = 3-oxooctanoyl-[ACP] + holo-[ACP] + CO2 [RHEA:41836]
  decanoyl-[ACP] + malonyl-[ACP] + H(+) = 3-oxododecanoyl-[ACP] + holo-[ACP] + CO2 [RHEA:41868]
  tetradecanoyl-[ACP] + malonyl-[ACP] + H(+) = 3-oxohexadecanoyl-[ACP] + holo-[ACP] + CO2 [RHEA:41900]
  butanoyl-[ACP] + malonyl-[ACP] + H(+) = 3-oxohexanoyl-[ACP] + holo-[ACP] + CO2 [RHEA:41820]
  a 2,3-saturated acyl-[ACP] + NADP(+) = a (2E)-enoyl-[ACP] + NADPH + H(+) [RHEA:22564]
  (3R)-hydroxyhexadecanoyl-[ACP] = (2E)-hexadecenoyl-[ACP] + H2O [RHEA:41908]
  3-oxohexadecanoyl-[ACP] + NADPH + H(+) = (3R)-hydroxyhexadecanoyl-[ACP] + NADP(+) [RHEA:41904]
  (3R)-hydroxyoctanoyl-[ACP] = (2E)-octenoyl-[ACP] + H2O [RHEA:41844]
  3-oxooctanoyl-[ACP] + NADPH + H(+) = (3R)-hydroxyoctanoyl-[ACP] + NADP(+) [RHEA:41840]
  (3R)-hydroxydodecanoyl-[ACP] = (2E)-dodecenoyl-[ACP] + H2O [RHEA:41876]
  (3R)-hydroxybutanoyl-[ACP] = (2E)-butenoyl-[ACP] + H2O [RHEA:41808]
  3-oxohexanoyl-[ACP] + NADPH + H(+) = (3R)-hydroxyhexanoyl-[ACP] + NADP(+) [RHEA:41824]
  hexadecanoyl-[ACP] + malonyl-[ACP] + H(+) = 3-oxooctadecanoyl-[ACP] + holo-[ACP] + CO2 [RHEA:41916]
  3-oxobutanoyl-[ACP] + NADPH + H(+) = (3R)-hydroxybutanoyl-[ACP] + NADP(+) [RHEA:41804]
  (3R)-hydroxyhexanoyl-[ACP] = (2E)-hexenoyl-[ACP] + H2O [RHEA:41828]
  3-oxodecanoyl-[ACP] + NADPH + H(+) = (3R)-hydroxydecanoyl-[ACP] + NADP(+) [RHEA:41856]
  (2E)-butenoyl-[ACP] + NADPH + H(+) = butanoyl-[ACP] + NADP(+) [RHEA:41812]
  (3R)-hydroxytetradecanoyl-[ACP] = (2E)-tetradecenoyl-[ACP] + H2O [RHEA:41892]
  tetradecanoyl-[ACP] + H2O = tetradecanoate + holo-[ACP] + H(+) [RHEA:30123]
  (2E)-decenoyl-[ACP] + NADPH + H(+) = decanoyl-[ACP] + NADP(+) [RHEA:41864]
  (2E)-dodecenoyl-[ACP] + NADPH + H(+) = dodecanoyl-[ACP] + NADP(+) [RHEA:41880]
  3-oxododecanoyl-[ACP] + NADPH + H(+) = (3R)-hydroxydodecanoyl-[ACP] + NADP(+) [RHEA:41872]
  (2E)-octenoyl-[ACP] + NADPH + H(+) = octanoyl-[ACP] + NADP(+) [RHEA:41848]
  (3R)-hydroxyoctadecanoyl-[ACP] = (2E)-octadecenoyl-[ACP] + H2O [RHEA:41924]
  acetyl-[ACP] + malonyl-[ACP] + H(+) = 3-oxobutanoyl-[ACP] + holo-[ACP] + CO2 [RHEA:41800]
  3-oxotetradecanoyl-[ACP] + NADPH + H(+) = (3R)-hydroxytetradecanoyl-[ACP] + NADP(+) [RHEA:41888]
  (2E)-octadecenoyl-[ACP] + NADPH + H(+) = octadecanoyl-[ACP] + NADP(+) [RHEA:41928]
  (2E)-tetradecenoyl-[ACP] + NADPH + H(+) = tetradecanoyl-[ACP] + NADP(+) [RHEA:41896]
  (2E)-hexenoyl-[ACP] + NADPH + H(+) = hexanoyl-[ACP] + NADP(+) [RHEA:41832]
  (2E)-hexadecenoyl-[ACP] + NADPH + H(+) = hexadecanoyl-[ACP] + NADP(+) [RHEA:41912]
  3-oxooctadecanoyl-[ACP] + NADPH + H(+) = (3R)-hydroxyoctadecanoyl-[ACP] + NADP(+) [RHEA:41920]
  holo-[ACP] + acetyl-CoA = acetyl-[ACP] + CoA [RHEA:41788]
  hexadecanoyl-[ACP] + H2O = hexadecanoate + holo-[ACP] + H(+) [RHEA:41932]
Member: [acyl-carrier-protein] S-malonyltransferase (EC 2.3.1.39). Genes: Mcat (LOXLEU_R08341, A0A7K9GK28), Aft91 (LOXLEU_R04893, A0A7K9H102)
  holo-[ACP] + malonyl-CoA = malonyl-[ACP] + CoA [RHEA:41792]
Member: very-long-chain (3R)-3-hydroxyacyl-CoA dehydratase (EC 4.2.1.134). Genes: Hacd1 (LOXLEU_R05340, A0A7K9G4Q2), Hacd3 (LOXLEU_R03228, A0A7K9GI55), Hacd4 (LOXLEU_R04196, A0A7K9GQD3), Hacd2 (LOXLEU_R11045, A0A7K9GUV2)
  a very-long-chain (3R)-3-hydroxyacyl-CoA = a very-long-chain (2E)-enoyl-CoA + H2O [RHEA:45812]
  (3R)-hydroxyhexadecanoyl-CoA = (2E)-hexadecenoyl-CoA + H2O [RHEA:39159]
